Organism: Lysobacter enzymogenes M497-1, genome GCF_002355975.1 (Gammaproteobacteria); 1 of 12 orthologous groups of one pathway present.

- TadD, Flp/Tad pilus assembly pilotin TadD, contains TPR repeats (COG5010): LEN_RS00365 (WP_096376208.1, 538 aa), LEN_RS08665 (WP_096377417.1, 401 aa), LEN_RS18815 (WP_232518336.1, 423 aa), LEN_RS23910 (WP_096382684.1, 690 aa)
Not found in this genome: CpaA (COG4960), CpaB (COG3745), CpaC (COG4964), CpaE (COG4963), CpaF (COG4962), Flp (COG3847), RcpB (COG6008), TadB (COG4965), TadC (COG2064), TadE (COG4961), TadF (COG6007)

Pathway or system: Flp/Tad pili.
